# ABC transporters - Bacteroides salyersiae
KEGG pathway bsal02010
Organism: Bacteroides salyersiae (Prokaryotes > Bacteria > Bacteroidota > Bacteroides)
Genes are placed on KEGG's reference pathway by orthology. The organism may not use every step.
Only part of this genome's gene assignments is listed here.
Class: Environmental Information Processing > Membrane transport

## Interactions and regulation (reference wiring, genes placed by orthology)
* Orthophosphate is linked to the complex of pstB + pstA + pstC (relation type not given).
* Spermidine/Putrescine is linked to potA (relation type not given).
* Lipoprotein is linked to K6V25_03175 [lolC_E_F] (relation type not given).
* Lipopolysaccharide is linked to the complex of lptB + K6V25_15410 [lptG] (relation type not given).
* Betaine/Choline/L-Proline is linked to the complex of K6V25_19680 [proV] + K6V25_19670 [proX] (relation type not given).
* Zinc cation is linked to the complex of K6V25_04460 [znuC] + K6V25_07740 [znuB] (relation type not given).

## Genes
* K6V25_19680: glycine betaine/L-proline ABC transporter ATP-binding protein [K02000; EC 7.6.2.9]
* K6V25_19670: glycine betaine ABC transporter substrate-binding protein [K02002]
* pstB (K6V25_17290): phosphate ABC transporter ATP-binding protein PstB [K02036; EC 7.3.2.1]
* pstC (K6V25_17300): phosphate transport system permease protein [K02037]
* pstA (K6V25_17295): phosphate transport system permease protein [K02038]
* lptB (K6V25_01400): LPS export ABC transporter ATP-binding protein [K06861; EC 7.5.2.5]
* K6V25_03175: FtsX-like permease family protein [K09808]
* K6V25_04305: permease-like cell division protein FtsX [K09811]
* K6V25_07740: metal ABC transporter permease [K09816]
* K6V25_04460: metal ABC transporter ATP-binding protein [K09817; EC 7.2.2.20]
* potA (K6V25_17075): polyamine ABC transporter ATP-binding protein [K11072; EC 7.6.2.11]
* K6V25_05090: ABC transporter ATP-binding protein/permease [K11085; EC 7.5.2.6]
* K6V25_15410: LptF/LptG family permease [K11720]
